Organism: Arabidopsis thaliana
Source: MapMan bin assignment (MapMan store resource 532)

Genes assigned to this bin (2):
- ARA1 (arabinose kinase)
- AT3G42850 (Mevalonate/galactokinase family protein)

MapMan bin: Carbohydrate metabolism > nucleotide sugar biosynthesis > UDP-L-arabinose biosynthesis > salvage biosynthesis > L-arabinose kinase
Identifier: 3.13.7.2.1
Parent bin: Carbohydrate metabolism > nucleotide sugar biosynthesis > UDP-L-arabinose biosynthesis > salvage biosynthesis
